A KEGG organism pathway
Organism: Halobacillus shinanisalinarum (Prokaryotes > Bacteria > Bacilli > Halobacillus)
Genes are placed on KEGG's reference pathway by orthology. The organism may not use every step.

[Interactions and regulation (reference wiring, genes placed by orthology)]
- MUO14_10970 [MMAB]/MUO14_19640 [MMAB] activates Cob(II)alamin by binding.

[Genes]
- MUO14_10970: cob(I)yrinic acid a,c-diamide adenosyltransferase [K00798; EC 2.5.1.17]
- MUO14_19640: cob(I)yrinic acid a,c-diamide adenosyltransferase [K00798; EC 2.5.1.17]
- metH (MUO14_02715): methionine synthase [K00548; EC 2.1.1.13]

Name of this pathway: Cobalamin transport and metabolism - Halobacillus shinanisalinarum
KEGG pathway hshi04980
Class: Organismal Systems > Digestive system
